UMP biosynthesis via salvage pathway in Zestomonas carbonaria

Class: Pyrimidine metabolism. Proteins placed by automatic annotation (unreviewed entries).

Sub-pathway: UMP from uracil
Step 1 of 1: uracil phosphoribosyltransferase (EC 2.4.2.9). Genes: upp (PSEWESI4_02130, A0A7U7EMN7)
  UMP + diphosphate = 5-phospho-alpha-D-ribose 1-diphosphate + uracil [RHEA:13017]
